Pathway: Tryptophan metabolism - Methylomonas methanica
KEGG pathway mmt00380
Organism: Methylomonas methanica (Prokaryotes > Bacteria > other Gammaproteobacteria > Methylomonas)
The steps and any description are KEGG's general ones. This genome's genes are matched to them by orthology.
Class: Metabolism > Amino acid metabolism

[Reactions]
- 3-Indoleacetonitrile => Indole-3-acetate. 3-Indoleacetonitrile + 2 H2O <=> Indole-3-acetate + Ammonia (R03093, EC 3.5.5.1). Catalysed by nitrilase: Metme_3131.
- 3-Hydroxykynurenamine => 4,8-Dihydroxyquinoline. 3-Hydroxykynurenamine + Oxygen <=> 4,8-Dihydroxyquinoline + Ammonia + Hydrogen peroxide (R04907, EC 1.4.3.4). Catalysed by monoamine oxidase: Metme_2209.
- 2-Oxoadipate => Glutaryl-CoA. 2-Oxoadipate + CoA + NAD+ <=> Glutaryl-CoA + CO2 + NADH + H+ (R01933, EC 1.2.1.-). Catalysed by dihydrolipoyl dehydrogenase: Metme_4454; 2-oxoglutarate dehydrogenase E2 component (dihydrolipoamide succinyltransferase): Metme_1899.
- 5-Hydroxykynurenamine => 4,6-Dihydroxyquinoline. 5-Hydroxykynurenamine + H2O + Oxygen <=> 4,6-Dihydroxyquinoline + Ammonia + Hydrogen peroxide + H2O (R04908, EC 1.4.3.4). Catalysed by monoamine oxidase: Metme_2209.
- Serotonin => 5-Hydroxyindoleacetaldehyde. Serotonin + H2O + Oxygen <=> 5-Hydroxyindoleacetaldehyde + Ammonia + Hydrogen peroxide (R02908, EC 1.4.3.4). Catalysed by monoamine oxidase: Metme_2209.
- Tryptamine => Indole-3-acetaldehyde. Tryptamine + H2O + Oxygen <=> Indole-3-acetaldehyde + Ammonia + Hydrogen peroxide (R02173, EC 1.4.3.4). Catalysed by monoamine oxidase: Metme_2209.
